A KEGG organism pathway
Organism: Drosophila erecta (Eukaryotes > Animals > Insects > Diptera)
The steps and any description are KEGG's general ones. This genome's genes are matched to them by orthology.

## Reactions
- 1D-myo-Inositol 3-phosphate => myo-Inositol. 1D-myo-Inositol 3-phosphate + H2O <=> myo-Inositol + Orthophosphate (R01187, EC 3.1.3.25). Catalysed by myo-inositol-1(or 4)-monophosphatase: 6546275, 6546276, 6544409, 6544410, 6544411, 26526842.
- myo-Inositol + CDP-diacylglycerol => 1-Phosphatidyl-D-myo-inositol. CDP-diacylglycerol + myo-Inositol <=> CMP + 1-Phosphatidyl-D-myo-inositol (R01802, EC 2.7.8.11). Catalysed by CDP-diacylglycerol--inositol 3-phosphatidyltransferase: Pis (6550740).
- 1-Phosphatidyl-D-myo-inositol => 1,2-Diacyl-sn-glycerol + Inositol 1-phosphate. 1-Phosphatidyl-D-myo-inositol + H2O <=> Inositol 1-phosphate + 1,2-Diacyl-sn-glycerol (R03332, EC 3.1.4.11). Catalysed by phosphatidylinositol phospholipase C, gamma-1: sl (6550553); phosphatidylinositol phospholipase C, beta: Plc21C (6543319), norpA (6551005).
- Inositol 1-phosphate => myo-Inositol. Inositol 1-phosphate + H2O <=> myo-Inositol + Orthophosphate (R01185, EC 3.1.3.25). Catalysed by myo-inositol-1(or 4)-monophosphatase: 6546275, 6546276, 6544409, 6544410, 6544411, 26526842.
- 1,2-Diacyl-sn-glycerol => Phosphatidate. ATP + 1,2-Diacyl-sn-glycerol <=> ADP + Phosphatidate (R02240, EC 2.7.1.107). Catalysed by diacylglycerol kinase (ATP): 6555075, Dgk (6540979), 6553604, Dgkepsilon (6546648), rdgA (6549859).
- Phosphatidate => CDP-diacylglycerol. CTP + Phosphatidate <=> Diphosphate + CDP-diacylglycerol (R01799, EC 2.7.7.41). Catalysed by phosphatidate cytidylyltransferase: Cds (6543669).
- 1-Phosphatidyl-D-myo-inositol => 1-Phosphatidyl-1D-myo-inositol 4-phosphate. ATP + 1-Phosphatidyl-D-myo-inositol <=> ADP + 1-Phosphatidyl-1D-myo-inositol 4-phosphate (R03361, EC 2.7.1.67). Catalysed by phosphatidylinositol 4-kinase A: Pi4KIIIalpha (6555517); phosphatidylinositol 4-kinase type 2: Pi4KIIalpha (6552681); phosphatidylinositol 4-kinase B: fwd (6545470).
- 1-Phosphatidyl-1D-myo-inositol 4-phosphate => 1-Phosphatidyl-D-myo-inositol 4,5-bisphosphate. ATP + 1-Phosphatidyl-1D-myo-inositol 4-phosphate <=> ADP + 1-Phosphatidyl-D-myo-inositol 4,5-bisphosphate (R03469, EC 2.7.1.68). Catalysed by 1-phosphatidylinositol-4-phosphate 5-kinase: sktl (6547602), PIP5K59B (6547404).
- 1-Phosphatidyl-D-myo-inositol 4,5-bisphosphate => D-myo-Inositol 1,4,5-trisphosphate + 1,2-Diacyl-sn-glycerol. 1-Phosphatidyl-D-myo-inositol 4,5-bisphosphate + H2O <=> D-myo-Inositol 1,4,5-trisphosphate + 1,2-Diacyl-sn-glycerol (R03435, EC 3.1.4.11). Catalysed by phosphatidylinositol phospholipase C, gamma-1: sl; phosphatidylinositol phospholipase C, beta: Plc21C, norpA.
- D-myo-Inositol 1,4,5-trisphosphate => 1D-myo-Inositol 1,4-bisphosphate. D-myo-Inositol 1,4,5-trisphosphate + H2O <=> 1D-myo-Inositol 1,4-bisphosphate + Orthophosphate (R03394, EC 3.1.3.56). Catalysed by inositol polyphosphate 5-phosphatase INPP5A: 5PtaseI (26526597).
- 1D-myo-Inositol 1,4-bisphosphate => myo-Inositol 4-phosphate. 1D-myo-Inositol 1,3,4-trisphosphate + H2O <=> D-myo-Inositol 3,4-bisphosphate + Orthophosphate (R03427, EC 3.1.3.57). Catalysed by inositol polyphosphate 1-phosphatase: Ipp (6553381).
- myo-Inositol 4-phosphate => myo-Inositol. myo-Inositol 4-phosphate + H2O <=> myo-Inositol + Orthophosphate (R01186, EC 3.1.3.25). Catalysed by myo-inositol-1(or 4)-monophosphatase: 6546275, 6546276, 6544409, 6544410, 6544411, 26526842.
- D-myo-Inositol 1,4,5-trisphosphate => 1D-myo-Inositol 1,3,4,5-tetrakisphosphate. ATP + D-myo-Inositol 1,4,5-trisphosphate <=> ADP + 1D-myo-Inositol 1,3,4,5-tetrakisphosphate (R03433, EC 2.7.1.127). Catalysed by 1D-myo-inositol-triphosphate 3-kinase: IP3K1 (6542810), IP3K2 (6551139).
- 1D-myo-Inositol 1,3,4,5-tetrakisphosphate => 1D-myo-Inositol 1,3,4-trisphosphate. 1D-myo-Inositol 1,3,4,5-tetrakisphosphate + H2O <=> 1D-myo-Inositol 1,3,4-trisphosphate + Orthophosphate (R03430, EC 3.1.3.56). Catalysed by inositol polyphosphate 5-phosphatase INPP5A: 5PtaseI.
- 1D-myo-Inositol 1,3,4-trisphosphate => D-myo-Inositol 3,4-bisphosphate. 1D-myo-Inositol 1,4-bisphosphate + H2O <=> myo-Inositol 4-phosphate + Orthophosphate (R03393, EC 3.1.3.57). Catalysed by inositol polyphosphate 1-phosphatase: Ipp.
- 1D-myo-Inositol 1,3,4,6-tetrakisphosphate => 1D-myo-Inositol 1,3,4,5,6-pentakisphosphate. ATP + 1D-myo-Inositol 1,3,4,6-tetrakisphosphate <=> ADP + 1D-myo-Inositol 1,3,4,5,6-pentakisphosphate (R03478, EC 2.7.1.140). Catalysed by inositol-polyphosphate multikinase: Ipk2 (6542207).
- 1D-myo-Inositol 1,3,4,5,6-pentakisphosphate => Phytic acid. Phytic acid + ADP <=> 1D-myo-Inositol 1,3,4,5,6-pentakisphosphate + ATP (R05202, EC 2.7.1.158). Catalysed by inositol-pentakisphosphate 2-kinase: Ipk1 (6547608).
- Phytic acid => 1-Diphosinositol pentakisphosphate. ATP + Phytic acid <=> ADP + 1-Diphosinositol pentakisphosphate (R05799, EC 2.7.4.24). Catalysed by inositol-hexakisphosphate/diphosphoinositol-pentakisphosphate 1-kinase: l(1)G0196 (6549696).
- 1-Diphosinositol pentakisphosphate => 1D-myo-Inositol 1,5-bis(diphosphate) 2,3,4,6-tetrakisphosphate. ATP + 1-Diphosinositol pentakisphosphate <=> ADP + 1D-myo-Inositol 1,5-bis(diphosphate) 2,3,4,6-tetrakisphosphate (R10548, EC 2.7.4.21). Catalysed by inositol-hexakisphosphate 5-kinase: Ip6k (6548198).
- Phytic acid => 5-PP-InsP5. ATP + Phytic acid <=> ADP + 5-PP-InsP5 (R09087, EC 2.7.4.21). Catalysed by inositol-hexakisphosphate 5-kinase: Ip6k.
- 5-PP-InsP5 => 1D-myo-Inositol 1,5-bis(diphosphate) 2,3,4,6-tetrakisphosphate. ATP + 5-PP-InsP5 <=> ADP + 1D-myo-Inositol 1,5-bis(diphosphate) 2,3,4,6-tetrakisphosphate (R08964, EC 2.7.4.24). Catalysed by inositol-hexakisphosphate/diphosphoinositol-pentakisphosphate 1-kinase: l(1)G0196.
- 1D-myo-Inositol 1,3,4-trisphosphate => D-myo-Inositol 1,3-bisphosphate. 1D-myo-Inositol 1,3,4-trisphosphate + H2O <=> D-myo-Inositol 1,3-bisphosphate + Orthophosphate (R10950, EC 3.1.3.66). Catalysed by inositol polyphosphate-4-phosphatase: 6550101.
- 1D-myo-Inositol 1,3,4,5-tetrakisphosphate => 1D-myo-Inositol 1,3,4,5,6-pentakisphosphate. ATP + 1D-myo-Inositol 1,3,4,5-tetrakisphosphate <=> ADP + 1D-myo-Inositol 1,3,4,5,6-pentakisphosphate (R10953, EC 2.7.1.151). Catalysed by inositol-polyphosphate multikinase: Ipk2.
- D-myo-Inositol 1,4,5-trisphosphate => 1D-myo-Inositol 1,4,5,6-tetrakisphosphate. ATP + D-myo-Inositol 1,4,5-trisphosphate <=> ADP + 1D-myo-Inositol 1,4,5,6-tetrakisphosphate (R05800, EC 2.7.1.151). Catalysed by inositol-polyphosphate multikinase: Ipk2.
- 1D-myo-Inositol 1,4,5,6-tetrakisphosphate => 1D-myo-Inositol 1,3,4,5,6-pentakisphosphate. ATP + 1D-myo-Inositol 1,4,5,6-tetrakisphosphate <=> ADP + 1D-myo-Inositol 1,3,4,5,6-pentakisphosphate (R05801, EC 2.7.1.151). Catalysed by inositol-polyphosphate multikinase: Ipk2.
- 1-Phosphatidyl-D-myo-inositol 4,5-bisphosphate => 1-Phosphatidyl-1D-myo-inositol 4-phosphate. 1-Phosphatidyl-D-myo-inositol 4,5-bisphosphate + H2O <=> 1-Phosphatidyl-1D-myo-inositol 4-phosphate + Orthophosphate (R04404, EC 3.1.3.36). Catalysed by inositol polyphosphate 5-phosphatase INPP5B/F: Ocrl (26525993); inositol polyphosphate 5-phosphatase INPP5E: INPP5E (26526949); synaptojanin: Synj (26526815).
- 1-Phosphatidyl-1D-myo-inositol 4-phosphate => 1-Phosphatidyl-1D-myo-inositol 3,4-bisphosphate. ATP + 1-Phosphatidyl-1D-myo-inositol 4-phosphate <=> ADP + 1-Phosphatidyl-1D-myo-inositol 3,4-bisphosphate (R05795, EC 2.7.1.154). Catalysed by phosphoinositide-3-kinase regulatory subunit alpha/beta/delta: Pi3K21B (6543312).
- 1-Phosphatidyl-1D-myo-inositol 3,4-bisphosphate => 1-Phosphatidyl-1D-myo-inositol 3-phosphate. D-myo-Inositol 3,4-bisphosphate + H2O <=> 1D-myo-Inositol 3-phosphate + Orthophosphate (R04372, EC 3.1.3.66). Catalysed by inositol polyphosphate-4-phosphatase: 6550101.
- 1-Phosphatidyl-1D-myo-inositol 3-phosphate => 1-Phosphatidyl-D-myo-inositol. 1-Phosphatidyl-1D-myo-inositol 3-phosphate + H2O <=> 1-Phosphatidyl-D-myo-inositol + Orthophosphate (R03363, EC 3.1.3.67). Catalysed by phosphatidylinositol-3,4,5-trisphosphate 3-phosphatase and dual-specificity protein phosphatase PTEN: Pten (6541174).
- 1-Phosphatidyl-D-myo-inositol => 1-Phosphatidyl-1D-myo-inositol 3-phosphate. ATP + 1-Phosphatidyl-D-myo-inositol <=> ADP + 1-Phosphatidyl-1D-myo-inositol 3-phosphate (R03362, EC 2.7.1.137). Catalysed by phosphatidylinositol 3-kinase: Pi3K59F (6547886); phosphoinositide-3-kinase regulatory subunit alpha/beta/delta: Pi3K21B.
- 1-Phosphatidyl-1D-myo-inositol 3-phosphate => 1-Phosphatidyl-1D-myo-inositol 3,5-bisphosphate. ATP + 1-Phosphatidyl-1D-myo-inositol 3-phosphate <=> ADP + 1-Phosphatidyl-1D-myo-inositol 3,5-bisphosphate (R05802, EC 2.7.1.150). Catalysed by 1-phosphatidylinositol-3-phosphate 5-kinase: fab1 (6546666).
- 1-Phosphatidyl-1D-myo-inositol 3,5-bisphosphate => 1-Phosphatidyl-1D-myo-inositol 5-phosphate. 1-Phosphatidyl-1D-myo-inositol 3,5-bisphosphate + H2O <=> 1-Phosphatidyl-1D-myo-inositol 5-phosphate + Orthophosphate (R10928, EC 3.1.3.95). Catalysed by myotubularin-related protein 1/2: mtm (6543455); myotubularin-related protein 3/4: 6550541; myotubularin-related protein 6/7/8: Mtmr6 (6547905); myotubularin-related protein 14: EDTP (6548147).
- 1-Phosphatidyl-1D-myo-inositol 5-phosphate => 1-Phosphatidyl-D-myo-inositol 4,5-bisphosphate. ATP + 1-Phosphatidyl-1D-myo-inositol 5-phosphate <=> ADP + 1-Phosphatidyl-D-myo-inositol 4,5-bisphosphate (R05803, EC 2.7.1.149). Catalysed by 1-phosphatidylinositol-5-phosphate 4-kinase: PIP4K (6555844).
- 1-Phosphatidyl-D-myo-inositol 4,5-bisphosphate => Phosphatidylinositol-3,4,5-trisphosphate. ATP + 1-Phosphatidyl-D-myo-inositol 4,5-bisphosphate <=> ADP + Phosphatidylinositol-3,4,5-trisphosphate (R04545, EC 2.7.1.153). Catalysed by phosphatidylinositol-4,5-bisphosphate 3-kinase catalytic subunit alpha/beta/delta: Pi3K92E (6553598); phosphoinositide-3-kinase regulatory subunit alpha/beta/delta: Pi3K21B.
- Phosphatidylinositol-3,4,5-trisphosphate => 1-Phosphatidyl-D-myo-inositol 4,5-bisphosphate. Phosphatidylinositol-3,4,5-trisphosphate + H2O <=> 1-Phosphatidyl-D-myo-inositol 4,5-bisphosphate + Orthophosphate (R04513, EC 3.1.3.67). Catalysed by phosphatidylinositol-3,4,5-trisphosphate 3-phosphatase and dual-specificity protein phosphatase PTEN: Pten.
- 1-Phosphatidyl-D-myo-inositol 4,5-bisphosphate => 1-Phosphatidyl-1D-myo-inositol 5-phosphate. 1-Phosphatidyl-D-myo-inositol 4,5-bisphosphate + H2O <=> 1-Phosphatidyl-1D-myo-inositol 5-phosphate + Orthophosphate (R08981, EC 3.1.3.78). Catalysed by phosphatidylinositol-4,5-bisphosphate 4-phosphatase: 6546082.
- Phosphatidylinositol-3,4,5-trisphosphate => 1-Phosphatidyl-1D-myo-inositol 3,4-bisphosphate. Phosphatidylinositol-3,4,5-trisphosphate + H2O <=> 1-Phosphatidyl-1D-myo-inositol 3,4-bisphosphate + Orthophosphate (R09827, EC 3.1.3.36). Catalysed by inositol polyphosphate 5-phosphatase INPP5B/F: Ocrl; inositol polyphosphate 5-phosphatase INPP5E: INPP5E; synaptojanin: Synj.
- 1-Phosphatidyl-1D-myo-inositol 4-phosphate => 1,2-Diacyl-sn-glycerol + 1D-myo-Inositol 1,4-bisphosphate. 1-Phosphatidyl-1D-myo-inositol 4-phosphate + H2O <=> 1D-myo-Inositol 1,4-bisphosphate + 1,2-Diacyl-sn-glycerol (R10952, EC 3.1.4.11). Catalysed by phosphatidylinositol phospholipase C, gamma-1: sl; phosphatidylinositol phospholipase C, beta: Plc21C, norpA.
- 1-Phosphatidyl-1D-myo-inositol 4-phosphate => 1-Phosphatidyl-D-myo-inositol. 1-Phosphatidyl-1D-myo-inositol 4-phosphate + H2O <=> 1-Phosphatidyl-D-myo-inositol + Orthophosphate (R11680, EC 3.1.3.-). Catalysed by phosphatidylinositol 4-phosphatase: Sac1 (6545540); phosphatidylinositol 4-phosphatase: sp3 (6553402).
- 1-Phosphatidyl-D-myo-inositol => 1-Phosphatidyl-1D-myo-inositol 5-phosphate. ATP + 1-Phosphatidyl-D-myo-inositol <=> ADP + 1-Phosphatidyl-1D-myo-inositol 5-phosphate (R10951, EC 2.7.1.150). Catalysed by 1-phosphatidylinositol-3-phosphate 5-kinase: fab1.

## Other genes on the map
- 6551071: putative inositol monophosphatase 3 [K15759; EC 3.1.3.7]
- Itpr (6552808): inositol 1,4,5-trisphosphate receptor [K04958]
- Pkc53E (6547961): protein kinase C, brain isozyme isoform X1 [K02677; EC 2.7.11.13]
- TpnC73F (6543696): troponin C [K02183]
- Eip63F-1 (6546408): calcium-binding protein E63-1 isoform X1 [K02183]
- 6542570: neo-calmodulin [K02183]
- 6542827: calmodulin-1 [K02183]
- 6541083: calmodulin-2/4 [K02183]
- 6544905: calmodulin-2/4 [K02183]
- 6547365: calmodulin [K02183]
- 6554317: calmodulin [K02183]
- 6546852: calmodulin [K02183]
- 6554316: calmodulin-related protein 97A [K02183]
- 6554281: calmodulin [K02183]
- TpnC25D (6540647): troponin C [K02183]
- 6553451: calmodulin-like protein 4 [K02183]

This pathway is Phosphatidylinositol signaling system - Drosophila erecta.
KEGG pathway der04070
Class: Environmental Information Processing > Signal transduction
